Organism: Syncephalastrum racemosum. Proteins placed by automatic annotation (unreviewed entries).

Sub-pathway: 5-aminolevulinate from glycine
Step 1 of 1: 5-aminolevulinate synthase (EC 2.3.1.37). Genes: BCR43DRAFT_517357 (A0A1X2H521)
  succinyl-CoA + glycine + H(+) = 5-aminolevulinate + CO2 + CoA [RHEA:12921]

Sub-pathway: coproporphyrinogen-III from 5-aminolevulinate
Step 1 of 4: porphobilinogen synthase (EC 4.2.1.24). Genes: BCR43DRAFT_495257 (A0A1X2H5T6)
  2 5-aminolevulinate = porphobilinogen + 2 H2O + H(+) [RHEA:24064]
Step 4 of 4: uroporphyrinogen decarboxylase (EC 4.1.1.37). Genes: BCR43DRAFT_522343 (A0A1X2HQ55)
  uroporphyrinogen III + 4 H(+) = coproporphyrinogen III + 4 CO2 [RHEA:19865]
  uroporphyrinogen I + 4 H(+) = coproporphyrinogen I + 4 CO2 [RHEA:31239]

Sub-pathway: protoporphyrin-IX from protoporphyrinogen-IX
Step 1 of 1: protoporphyrinogen oxidase (EC 1.3.3.4). Genes: BCR43DRAFT_496663 (A0A1X2H4I1)
  protoporphyrinogen IX + 3 O2 = protoporphyrin IX + 3 H2O2 [RHEA:25576]

Not placed at a step:
Other members. Genes: BCR43DRAFT_167914 (A0A1X2HP47), BCR43DRAFT_482097 (A0A1X2HT47), BCR43DRAFT_559608 (A0A1X2HTD3)

Pathway: protoporphyrin-IX biosynthesis (porphyrin-containing compound metabolism) in Syncephalastrum racemosum.
